Organism: Paenirhizobium daejeonense. Proteins placed by automatic annotation (unreviewed entries).

Member: glucose-1-phosphate adenylyltransferase (EC 2.7.7.27). Genes: glgC (G6N76_00780, A0A6M1RVZ9)
  alpha-D-glucose 1-phosphate + ATP + H(+) = ADP-alpha-D-glucose + diphosphate [RHEA:12120]
Member: starch synthase (EC 2.4.1.21). Genes: glgA (G6N76_00775, A0A6M1RZH3)
  [(1->4)-alpha-D-glucosyl](n) + ADP-alpha-D-glucose = [(1->4)-alpha-D-glucosyl](n+1) + ADP + H(+) [RHEA:18189]
Other members. Genes: glgB (G6N76_00785, A0A6M1RLT2)

Pathway: glycogen biosynthesis (glycan biosynthesis) in Paenirhizobium daejeonense.
